Organism: Mycobacterium senuense. Proteins placed by automatic annotation (unreviewed entries).

Member. Genes: pgsA (MSEN_09000, A0A7I9XI44)
  a CDP-1,2-diacyl-sn-glycerol + 1D-myo-inositol 3-phosphate = a 1,2-diacyl-sn-glycero-3-phospho-(1D-myo-inositol-3-phosphate) + CMP + H(+) [RHEA:60504]
  1,2-di-(9Z-octadecenoyl)-sn-glycero-3-cytidine-5'-diphosphate + 1D-myo-inositol 3-phosphate = 1,2-di-(9Z-octadecenoyl)-sn-glycero-3-phospho-(1D-myo-inositol-3-phosphate) + CMP + H(+) [RHEA:61216]

Pathway: phosphatidylinositol phosphate biosynthesis (phospholipid metabolism) in Mycobacterium senuense.
